EMBL GEMs Paenibacillus borealis DSM 13188, a genome-scale metabolic model of Paenibacillus borealis DSM 13188: subsystems with one or two reactions
The model file names no subsystems; reactions are grouped by the subsystem or pathway that their identifiers have in BiGG, VMH, KEGG or MetaCyc, so a group may be only a fragment of its pathway.

Benzoate degradation
- CoA + 3-Oxoadipyl-CoA => Acetyl-CoA + Succinyl-CoA in the cytosol. 3-oxoadipyl-CoA thiolase (EC 2.3.1.174), encoded by WP_042216136.1.

Carbohydrate Metabolism
- (S)-2-Acetolactate + H+ => CO2 + R Acetoin in the cytosol. Acetolactate decarboxylase (EC 4.1.1.5), no gene assigned.

Vitamins & Cofactor Biosynthesis
- Acyl carrier protein + H2O => Apoprotein + H+ + Pantetheine 4'-phosphate in the cytosol. [acyl-carrier-protein] phosphodiesterase (EC 3.1.4.14), encoded by WP_042212150.1 or WP_042214566.1.

Propanoate metabolism
- ATP + CoA + Propionate (n-C3:0) => AMP + Propanoyl-CoA + Diphosphate in the cytosol. Acetyl-CoA synthase (propionate) (EC 6.2.1.17), encoded by WP_042212838.1.

Nucleotides
- DAMP + DATP <=> 2 DADP in the cytosol. Adenylate kinase (d form), encoded by WP_042217899.1.
- ATP + H+ + Sulfate => Adenosine 5'-phosphosulfate + Diphosphate in the cytosol. Sulfate adenylyltransferase (EC 2.7.7.4), encoded by WP_042217858.1.

Coenzymes and prosthetic groups
- 5-amino-1-(5-phospho-D-ribosyl)imidazole + H2O => 4-Amino-5-hydroxymethyl-2-methylpyrimidine + Glycolaldehyde + 0.5 O2 + Phosphate in the cytosol. 4 amino 5 hydroxymethyl 2 methylpyrimidine synthetase, no gene assigned.

Purine metabolism (De novo)
- 5-amino-1-(5-phospho-D-ribosyl)imidazole + ATP + CO2 + H2O => 5-amino-1-(5-phospho-D-ribosyl)imidazole-4-carboxylate + ADP + 2 H+ + Phosphate in the cytosol. Phosphoribosylaminoimidazole carboxylase  ATP dependent, encoded by WP_042210450.1 and WP_042210451.1.

Glycerolipid metabolism
- D-Glyceraldehyde + H+ + NADPH => Glycerol + NADP+ in the cytosol. Alcohol dehydrogenase  glycerol  NADP (EC 1.1.1.72), encoded by WP_042210042.1 or WP_042218305.1.
- ATP + Dihydroxyacetone => ADP + Dihydroxyacetone phosphate + H+ in the cytosol. Dihydroxyacetone kinase (EC 2.7.1.29), encoded by WP_042216534.1.

1 2 Propanediol Catabolism
- H+ + NADH + Propanal <=> NAD+ + 1-Propanol in the cytosol. Alcohol dehydrogenase Propanal (EC 1.1.1.202), no gene assigned.
- CoA + NAD+ + Propanal <=> H+ + NADH + Propanoyl-CoA in the cytosol. Methylmalonate-semialdehyde dehydrogenase (propanol) (EC 1.2.1.87), encoded by WP_042218253.1.

Redox Metabolism
- Formaldehyde + H2O + NAD+ => Formate + 2 H+ + NADH in the cytosol. Aldehyde dehydrogenase  formaldehyde  NAD (EC 1.2.1.46), encoded by WP_042211255.1.

ATP-driven transport
- ATP [cytosol] + H2O [cytosol] + L-Arginine [extracellular space] => ADP [cytosol] + L-Arginine [cytosol] + H+ [cytosol] + Phosphate [cytosol]. L-arginine transport via ABC system (EC 3.6.3.21), encoded by WP_042214410.1 and WP_042214413.1 and WP_042216422.1.
- ATP [cytosol] + H2O [cytosol] + L-Threonine [extracellular space] => ADP [cytosol] + H+ [cytosol] + Phosphate [cytosol] + L-Threonine [cytosol]. L-threonine transport via ABC system, encoded by WP_042210985.1 and WP_042210986.1 and WP_042210987.1 and WP_042219017.1 and WP_042219019.1.

Alternate Carbon and Nitrogen source, Amines and Polyamines Metabolism
- Betaine aldehyde + H2O + NADP+ => Glycine betaine + 2 H+ + NADPH in the cytosol. Betaine-aldehyde dehydrogenase (EC 1.2.1.8), no gene assigned.
- H2O + Choline sulfate => Choline + H+ + Sulfate in the cytosol. CHOLINE-SULFATASE-RXN (EC 3.1.6.6), encoded by WP_042212400.1.

Aromatic Compound degradation
- NAD+ + Benzyl alcohol <=> H+ + NADH + Benzaldehyde in the cytosol. Benzyl alcohol dehydrogenase (EC 1.1.1.90), no gene assigned.
- H2O + NAD+ + Benzaldehyde => 2 H+ + NADH + Benzoate in the cytosol. Benzaldehyde dehydrogenase (EC 1.2.1.29), no gene assigned.

Cellulose Metabolism
- Phosphate + Cellobiose <=> D-Glucose 1-phosphate + D-Glucose in the cytosol. Cellobiose phosphorylase (EC 2.4.1.20), encoded by WP_042212733.1.
- 124 H2O + Celluose (n=500 repeating units, beta-1,4 glc) => 125 Cellulose (n=4 repeating units) in the extracellular space. Endoglucanase (beta-1,4 glc) (extracellular), encoded by WP_052429479.1.

Other Amino Acid Metabolism
- Choline + NAD+ => Betaine aldehyde + H+ + NADH in the cytosol. Choline dehydrogenase (EC 1.1.1.1), encoded by WP_042214660.1.
- D-Alanine + H2O + O2 => Hydrogen peroxide + Ammonium + Pyruvate in the cytosol. D amino acid oxidase (EC 1.4.3.3), encoded by WP_042213675.1.

Secondary transporters
- 2-Dehydro-3-deoxy-D-gluconate [extracellular space] + H+ [extracellular space] <=> 2-Dehydro-3-deoxy-D-gluconate [cytosol] + H+ [cytosol]. 2-dehydro-3-deoxy-D-gluconate transport via proton symport, reversible, encoded by WP_042210105.1.
- H+ [extracellular space] + D-Sorbitol [extracellular space] => H+ [cytosol] + D-Sorbitol [cytosol]. D sorbitol transport in via proton symport, encoded by WP_042216517.1.

Folate biosynthesis
- Dihydroneopterin => Glycolaldehyde + 2 Amino 4 hydroxy 6 hydroxymethyl 7 8 dihydropteridine in the cytosol. Dihydroneopterin aldolase, encoded by WP_042209955.1.
- 4-Aminobenzoate + 2 Amino 4 hydroxy 6 hydroxymethyl 7 8 dihydropteridine => Dihydropteroate + H2O in the cytosol. Dihydropteroate synthase, encoded by WP_042209954.1.

UTP/CTP de novo Synthesis
- (S)-Dihydroorotate + Menaquinone 6 <=> Orotate + Menaquinol 6 in the cytosol. DHORD3 (EC 1.3.3.1), encoded by WP_042212054.1.

Riboflavin metabolism
- GTP + 3 H2O => Formate + 2 H+ + Diphosphate + 2 5 Diamino 6 hydroxy 4 5 phosphoribosylamino pyrimidine in the cytosol. GTP cyclohydrolase II, encoded by WP_042213396.1 or WP_042215621.1 or WP_042217495.1.
- H+ + H2O + 2 5 Diamino 6 hydroxy 4 5 phosphoribosylamino pyrimidine => 5-Amino-6-(5'-phosphoribosylamino)uracil + Ammonium in the cytosol. Diaminohydroxyphosphoribosylaminopyrimidine deaminase, encoded by WP_042215624.1.

Iron uptake and metabolism
- 2 Flavodoxin semi oxidized + NADPH => 2 Flavodoxin reduced + H+ + NADP+ in the cytosol. Flavodoxin reductase (NADPH), no gene assigned.

One carbon pool by folate
- 5,6,7,8-Tetrahydrofolate + S Aminomethyldihydrolipoylprotein => 5,10-Methylenetetrahydrofolate + Ammonium + Dihydrolipolprotein in the cytosol. Glycine cleavage complex (EC 2.1.2.10), encoded by WP_042217996.1.

Glyoxylate Metabolism
- ATP + (R)-Glycerate => 3-Phospho-D-glycerate + ADP + H+ in the cytosol. Glycerate kinase (EC 2.7.1.31), encoded by WP_042216230.1.
- Glyoxylate + H+ + NADH => Glycolate + NAD+ in the cytosol. Glycolate dehydrogenase (NAD) (EC 1.1.1.79), encoded by WP_042211046.1.

Glycogen Metabolism
- 1124 H2O + Glycogen (n=1500 repeat units) (glc alpha 1,4/6 glc) => 750 D-Glucose + 375 Maltose in the extracellular space. Glycogen hydrolysis by samylases, encoded by WP_081972124.1.

Calvin cycle/Pentose phosphate pathway
- (R)-S-Lactoylglutathione <=> Reduced glutathione + Methylglyoxal in the cytosol. Glyoxalase I; Ni-dependent (EC 4.4.1.5), encoded by WP_042211777.1.
- ATP + D-Ribulose 5-phosphate => ADP + H+ + D-Ribulose 1,5-bisphosphate in the cytosol. Phosphoribulokinase (EC 2.7.1.19), encoded by WP_042211620.1.

Glutathione metabolism
- 2 Reduced glutathione + Hydrogen peroxide => Oxidized glutathione + 2 H2O in the cytosol. Glutathione peridoxase (EC 1.11.1.9), encoded by WP_042211017.1 or WP_042217730.1 or WP_042218174.1.

Nitrite metabolism
- 2 H+ + NADH + Hydroxylamine => H2O + NAD+ + Ammonium in the cytosol. Hydroxylamine reductase (EC 1.7.99.1), encoded by WP_081972287.1.
- Nitrate + Reduced thioredoxin => H2O + Nitrite + Oxidized thioredoxin in the cytosol. NTRARz, encoded by WP_042211139.1.

Tyrosine metabolism
- 2-Hydroxyhepta-2-4-dienedioate <=> 2-Oxohept-3-ene-1,7-dioate in the cytosol. 2-hydroxyhepta-2,4-diene-1,7-dioate isomerase, encoded by WP_042211983.1 or WP_042213631.1.
- H2O + 2-Oxohept-3-ene-1,7-dioate => 2,4-Dihydroxyhept-2-enedioate in the cytosol. 2-oxo-hept-3-ene-1,7-dioate hydratase (EC 4.2.1.-), encoded by WP_042210730.1.

Terpenoid backbone biosynthesis
- Hydroxymethylglutaryl CoA => Acetoacetate + Acetyl-CoA in the cytosol. Hydroxymethylglutaryl-CoA lyase (EC 4.1.3.4), no gene assigned.

ICIT transport
- H+ [extracellular space] + Isocitrate [extracellular space] <=> H+ [cytosol] + Isocitrate [cytosol]. Isocitrate transport inout via proton symport, no gene assigned.

Fatty acid elongation
- Acetyl-CoA + 20 H+ + 7 Malonyl-CoA + 14 NADPH => 7 CO2 + 8 CoA + 6 H2O + Hexadecanoate (n-C16:0) + 14 NADP+ in the cytosol. B-ketoacyl synthetase (palmitate, n-C16:0) (EC 2.3.1.85), encoded by WP_042213320.1 and WP_081972070.1.

Channel-type facilitator
- Potassium [cytosol] + H+ [extracellular space] => H+ [cytosol] + Potassium [extracellular space]. Potassium transport out via proton antiport, encoded by WP_039306114.1 or WP_042213227.1 or WP_042213232.1 or WP_042213234.1 or WP_081972067.1.

Laminarine Metabolism
- H2O + Laminaribiose => 2 D-Glucose in the cytosol. Laminaribiase, encoded by WP_042211341.1 or WP_042219897.1.
- 14 H2O + Laminarin (n=30 repeat units, beta -1,3 glc) => 15 Laminaribiose in the extracellular space. Laminarinase (extracellular), encoded by WP_081972240.1.

Inositol Metabolism
- CoA + Malonate semialdehyde + NAD+ => Acetyl-CoA + CO2 + NADH in the cytosol. Methylmalonate-semialdehyde dehydrogenase (malonic semialdehyde) (EC 1.2.1.27), encoded by WP_042218253.1.

Nicotinate and nicotinamide metabolism
- H+ + Nicotinate + 5-Phospho-alpha-D-ribose 1-diphosphate => Nicotinate D-ribonucleotide + Diphosphate in the cytosol. NAPRTase (EC 2.4.2.11), encoded by WP_081972130.1.

Other
- H+ + Ammonia <=> Ammonium in the cytosol. Ammomnium proton dissociation, spontaneous (no gene).

Biomass and maintenance functions
- ATP + H2O => ADP + H+ + Phosphate in the cytosol. Nucleoside-triphosphatase (ATP) (EC 3.6.4.9), encoded by WP_042209941.1 or WP_042212928.1 or WP_042216858.1.
- ATP + H2O => ADP + H+ + Phosphate in the cytosol. ATP maintenance requirement (EC 3.6.1.15, 3.6.1.3, 3.6.1.5), spontaneous (no gene).

Nitrate Reduction Pathway
- 5 H+ + Nitrite + 2 Ferredoxin (reduced form 4:2) => H2O + 2 Ferredoxin (oxidized form 4:2) + Hydroxylamine in the cytosol. Nitrite Reductase (hydroxylamine forming), no gene assigned.

Respiration
- ATP + Diphosphate => ADP + Inorganic triphosphate in the cytosol. Polyphosphate kinase, encoded by WP_042214405.1 or WP_042217852.1.
- ATP + Phosphate => ADP + Diphosphate in the cytosol. Polyphosphate kinase, encoded by WP_042217852.1.

Vitamin B6 metabolism
- O2 + Pyridoxine => Hydrogen peroxide + Pyridoxal in the cytosol. Pyridoxine oxidase (EC 1.4.3.5), encoded by WP_042210238.1.

Raffinose Metabolism
- H2O + Raffinose => D-Fructose + Melibiose in the cytosol. Raffinose hydrolyzing enzyme (EC 3.2.1.26), encoded by WP_042216410.1 or WP_042216412.1 or WP_081972177.1.

Alternate Carbon source
- H2O + Raffinose => D-Fructose + Melibiose in the periplasm. Raffinose hydrolase (EC 3.2.1.26), encoded by WP_042216412.1 or WP_081972177.1.

Carbon fixation
- O2 + D-Ribulose 1,5-bisphosphate => 2-Phosphoglycolate + 3-Phospho-D-glycerate + 2 H+ in the cytosol. Ribulose-bisphosphate carboxylase (EC 4.1.1.39), no gene assigned.

Pentose and glucuronate interconversions
- H+ [extracellular space] + Ribitol [extracellular space] => H+ [cytosol] + Ribitol [cytosol]. Ribitol transport in via proton symporter, no gene assigned.
- NAD+ + Ribitol <=> H+ + NADH + D-Ribulose in the cytosol. Ribitol dehydrogenase (EC 1.1.1.56), encoded by WP_042211146.1 or WP_042219548.1.

PEP-dependent transporter
- Phosphoenolpyruvate [cytosol] + D-Sorbitol [extracellular space] => Pyruvate [cytosol] + D-Sorbitol 6-phosphate [cytosol]. D-sorbitol transport via PEP:Pyr PTS, no gene assigned.

Glycogen and sucrose metabolism
- D-Fructose 6-phosphate + UDPglucose => H+ + Sucrose 6-phosphate + UDP in the cytosol. Sucrose phosphate synthase (EC 2.4.1.14), encoded by WP_042212069.1.

Alanine, aspartate and glutamate metabolism
- Pyruvate + L-Serine <=> L-Alanine + Hydroxypyruvate in the cytosol. Serine-pyruvate aminotransferase (EC 2.6.1.51), encoded by WP_042213685.1.

Lipopolysaccharide biosynthesis
- DTDP-L-rhamnose + NADP+ <=> DTDP-4-dehydro-6-deoxy-L-mannose + H+ + NADPH in the cytosol. DTDP-4-dehydrorhamnose reductase (EC 1.1.1.133), encoded by WP_042220144.1.

Cofactor and Prosthetic Group Metabolism
- Hydrogen peroxide + Reduced thioredoxin => 2 H2O + Oxidized thioredoxin in the cytosol. Hydrogen peroxide reductase (thioredoxin) (EC 1.11.1.16), encoded by (WP_042210354.1 and WP_042211139.1) or (WP_042211139.1 and WP_042217314.1).

Glycine, serine, alanine, and threonine metabolism
- L-Threonine => Acetaldehyde + Glycine in the cytosol. Threonine aldolase (EC 4.1.2.5), encoded by WP_081972044.1.

Thiamine metabolism
- H2O + Thiamin => 4-Amino-5-hydroxymethyl-2-methylpyrimidine + 4-Methyl-5-(2-hydroxyethyl)-thiazole + H+ in the cytosol. Thiaminase (EC 3.5.99.2), no gene assigned.

Tryptophan metabolism
- 2-Oxoglutarate + L-Tryptophan <=> L-Glutamate + Indolepyruvate in the cytosol. Tryptophan transaminase (EC 2.6.1.27), encoded by WP_042216776.1 or WP_081971939.1 or WP_099052443.1 or WP_099052492.1.

Aminosugar metabolism
- H2O + UDP-N-acetyl-D-glucosamine => N-Acetyl-D-mannosamine + H+ + UDP in the cytosol. UDP-N-acetyl-D-glucosamine 2-epimerase (Hydrolysis) (EC 5.1.3.7), encoded by WP_039309304.1 or WP_042217208.1.

Aromatic Compounds Degradation, Toluene Pathway
- H+ + NADH + O2 + Toluene => H2O + NAD+ + Benzyl alcohol in the cytosol. Toluene monooxygenase  pWW0 (EC 1.14.13, 1.14.13.), no gene assigned.